Selenocysteinyl-tRNA(Sec) biosynthesis in Hamiltosporidium tvaerminnensis

Class: Aminoacyl-tRNA biosynthesis. Proteins placed by automatic annotation (unreviewed entries).

Other members. Genes: CWI38_1282p0010 (A0A4Q9LSM9)
